# ErbB signaling pathway - Aphelocoma coerulescens (scrub jay)
KEGG pathway acoe04012
Organism: Aphelocoma coerulescens (scrub jay) (Eukaryotes > Animals > Birds > Passeriformes)
Derived from the reference map by orthology, which does not show that the pathway is active here.
Only part of this genome's gene assignments is listed here.
Class: Environmental Information Processing > Signal transduction

## Interactions and regulation (reference wiring, genes placed by orthology)
- EGF activates EGFR.
- EGFR activates PLCG1/PLCG2/138105512 [PLCG1], 138099202 [STAT5B], CRKL/CRK and SHC1 group (SHC1, SHC2, SHC3, SHC4) by phosphorylation.
- EGFR activates SRC and GRB2.
- PLCG1/PLCG2/138105512 [PLCG1] is linked to CAMK2D group (CAMK2D, CAMK2G, CAMK2A, CAMK2B) via D-myo-Inositol 1,4,5-trisphosphate.
- PLCG1/PLCG2/138105512 [PLCG1] is linked to PRKCA/PRKCB/PRKCG via Diacylglycerol.
- SRC activates PTK2 by phosphorylation.
- CRKL/CRK activates ABL1/ABL2.
- SHC1 group activates GRB2.
- GRB2 activates SOS1/SOS2.
- SOS1/SOS2 activates HRAS/KRAS/NRAS.
- HRAS/KRAS/NRAS activates BRAF/RAF1.
- BRAF/RAF1 activates MAP2K1/MAP2K2 by phosphorylation.
- MAP2K1/MAP2K2 activates MAPK1 by phosphorylation.
- MAPK1 activates MYC by phosphorylation.
- GRB2 activates GAB1.
- GAB1 activates PIK3CA group (PIK3CA, PIK3CB, PIK3CD, PIK3R2, PIK3R1, PIK3R3).
- PIK3CA group is linked to AKT3/AKT1 via Phosphatidylinositol-3,4,5-trisphosphate.
- AKT3/AKT1 activates MTOR by phosphorylation.
- AKT3/AKT1 inhibits GSK3B, CDKN1B and CDKN1A by phosphorylation.
- MTOR activates RPS6KB2/RPS6KB1 by phosphorylation.
- MTOR inhibits EIF4EBP1 by phosphorylation.
- EGFR activates PLCG1/PLCG2/138105512 [PLCG1], CBL/CBLB, 138099202 [STAT5B] and CRKL/CRK by phosphorylation.
- EGFR activates SRC and GRB2.
- TGFA activates EGFR.
- AREG activates EGFR.
- HBEGF activates EGFR and ERBB4.
- ERBB4 activates SHC1 group by phosphorylation.
- ERBB4 activates GRB2 and PIK3CA group.
- ERBB4 activates 138099202 [STAT5B] by phosphorylation.
- EREG activates EGFR and ERBB4.
- ERBB2 activates SHC1 group by phosphorylation.
- ERBB2 activates GRB2.
- PAK1 group (PAK1, PAK2, PAK5, PAK6, 138110694 [PAK1], 138100521 [PAK3], 138100569 [PAK3], 138102390 [PAK3], 138102426 [PAK3], 138102429 [PAK3], 138102551 [PAK3], 138102556 [PAK3], 138102566 [PAK3], 138102602 [PAK3], 138102607 [PAK3], 138103855 [PAK3], 138103861 [PAK3], 138103867 [PAK3], 138103871 [PAK3], 138103874 [PAK3]) acts indirectly on MAP2K4/MAP2K7.
- MAP2K4/MAP2K7 activates MAPK10/MAPK8/MAPK9 by phosphorylation.
- MAPK10/MAPK8/MAPK9 activates JUN by phosphorylation.
- NRG2 activates ERBB4.
- ERBB2 activates SHC1 group by phosphorylation.
- ERBB2 activates GRB2.
- NRG3 activates ERBB4.
- NRG4 activates ERBB4.
- The complex of ERBB4 + ERBB2 activates SHC1 group by phosphorylation.
- The complex of ERBB4 + ERBB2 activates GRB2 and PIK3CA group.

## Genes
- PIK3CA (138114815): phosphatidylinositol-4,5-bisphosphate 3-kinase catalytic subunit alpha/beta/delta [K00922; EC 2.7.1.153]
- PIK3CB (138114947): phosphatidylinositol-4,5-bisphosphate 3-kinase catalytic subunit alpha/beta/delta [K00922; EC 2.7.1.153]
- PIK3CD (138121449): phosphatidylinositol-4,5-bisphosphate 3-kinase catalytic subunit alpha/beta/delta [K00922; EC 2.7.1.153]
- 138105512: phosphatidylinositol phospholipase C, gamma-1 [K01116; EC 3.1.4.11]
- PLCG1 (138121057): phosphatidylinositol phospholipase C, gamma-1 [K01116; EC 3.1.4.11]
- PIK3R2 (138099827): phosphoinositide-3-kinase regulatory subunit alpha/beta/delta [K02649]
- PIK3R1 (138102987): phosphoinositide-3-kinase regulatory subunit alpha/beta/delta [K02649]
- PIK3R3 (138114155): phosphoinositide-3-kinase regulatory subunit alpha/beta/delta [K02649]
- PRKCA (138120350): classical protein kinase C alpha type [K02677; EC 2.7.11.13]
- HRAS (138111391): GTPase HRas [K02833]
- GSK3B (138113149): glycogen synthase kinase 3 beta [K03083; EC 2.7.11.26]
- SOS1 (138107666): son of sevenless [K03099]
- SOS2 (138112021): son of sevenless [K03099]
- EGF (138109628): epidermal growth factor [K04357]
- EGFR (138106691): epidermal growth factor receptor [K04361; EC 2.7.10.1]
- GRB2 (138119955): growth factor receptor-bound protein 2 [K04364]
- BRAF (138104210): B-Raf proto-oncogene serine/threonine-protein kinase [K04365; EC 2.7.11.1]
- RAF1 (138117512): RAF proto-oncogene serine/threonine-protein kinase [K04366; EC 2.7.11.1]
- MAP2K1 (138116234): mitogen-activated protein kinase kinase 1 [K04368; EC 2.7.12.2]
- MAP2K2 (138099676): mitogen-activated protein kinase kinase 2 [K04369; EC 2.7.12.2]
- MAPK1 (138119433): mitogen-activated protein kinase 1/3 [K04371; EC 2.7.11.24]
- MYC (138105466): Myc proto-oncogene protein [K04377]
- 138110694: p21-activated kinase 1 [K04409; EC 2.7.11.1]
- PAK1 (138111218): p21-activated kinase 1 [K04409; EC 2.7.11.1]
- PAK2 (138114954): p21-activated kinase 2 [K04410; EC 2.7.11.1]
- MAP2K4 (138120024): mitogen-activated protein kinase kinase 4 [K04430; EC 2.7.12.2]
- MAP2K7 (138101655): mitogen-activated protein kinase kinase 7 [K04431; EC 2.7.12.2]
- CRKL (138119117): C-crk adapter molecule crk [K04438]
- CRK (138120416): C-crk adapter molecule crk [K04438]
- MAPK10 (138109476): mitogen-activated protein kinase 8/9/10 (c-Jun N-terminal kinase) [K04440; EC 2.7.11.24]
- MAPK8 (138112444): mitogen-activated protein kinase 8/9/10 (c-Jun N-terminal kinase) [K04440; EC 2.7.11.24]
- MAPK9 (138117881): mitogen-activated protein kinase 8/9/10 (c-Jun N-terminal kinase) [K04440; EC 2.7.11.24]
- JUN (138114280): transcription factor AP-1 [K04448]
- AKT3 (138107969): RAC serine/threonine-protein kinase [K04456; EC 2.7.11.1]
- AKT1 (138111905): RAC serine/threonine-protein kinase [K04456; EC 2.7.11.1]
- CAMK2D (138109313): calcium/calmodulin-dependent protein kinase (CaM kinase) II [K04515; EC 2.7.11.17]
- CAMK2G (138112380): calcium/calmodulin-dependent protein kinase (CaM kinase) II [K04515; EC 2.7.11.17]
- CAMK2A (138118078): calcium/calmodulin-dependent protein kinase (CaM kinase) II [K04515; EC 2.7.11.17]
- CAMK2B (138121808): calcium/calmodulin-dependent protein kinase (CaM kinase) II [K04515; EC 2.7.11.17]
- RPS6KB2 (138111101): ribosomal protein S6 kinase beta [K04688; EC 2.7.11.1]
- RPS6KB1 (138120570): ribosomal protein S6 kinase beta [K04688; EC 2.7.11.1]
- CBL (138098228): E3 ubiquitin-protein ligase CBL [K04707; EC 2.3.2.27]
- ERBB2 (138099433): receptor tyrosine-protein kinase erbB-2 [K05083; EC 2.7.10.1]
- ERBB4 (138113497): receptor tyrosine-protein kinase erbB-4 [K05085; EC 2.7.10.1]
- NRG2 (138118032): neuregulin 2 [K05456]
- NRG3 (138112324): neuregulin 3 [K05457]
- NRG4 (138116417): neuregulin 4 [K05458]
- SRC (138120994): tyrosine-protein kinase Src [K05704; EC 2.7.10.2]
- PTK2 (138105497): focal adhesion kinase 1 [K05725; EC 2.7.10.2]
- 138100521: serine/threonine-protein kinase PAK 3-like [K05733; EC 2.7.11.1]
- 138100569: serine/threonine-protein kinase PAK 3-like [K05733; EC 2.7.11.1]
- 138102390: serine/threonine-protein kinase PAK 3-like [K05733; EC 2.7.11.1]
- 138102426: serine/threonine-protein kinase PAK 3-like [K05733; EC 2.7.11.1]
- 138102429: serine/threonine-protein kinase PAK 3-like [K05733; EC 2.7.11.1]
- 138102551: serine/threonine-protein kinase PAK 3-like [K05733; EC 2.7.11.1]
- 138102556: LOW QUALITY PROTEIN: serine/threonine-protein kinase PAK 3-like [K05733; EC 2.7.11.1]
- 138102566: serine/threonine-protein kinase PAK 3-like [K05733; EC 2.7.11.1]
- 138102602: LOW QUALITY PROTEIN: serine/threonine-protein kinase PAK 3-like [K05733; EC 2.7.11.1]
- 138102607: serine/threonine-protein kinase PAK 3-like [K05733; EC 2.7.11.1]
- 138103855: serine/threonine-protein kinase PAK 3-like [K05733; EC 2.7.11.1]
- 138103861: serine/threonine-protein kinase PAK 3-like [K05733; EC 2.7.11.1]
- 138103867: serine/threonine-protein kinase PAK 3-like [K05733; EC 2.7.11.1]
- 138103871: serine/threonine-protein kinase PAK 3-like [K05733; EC 2.7.11.1]
- 138103874: serine/threonine-protein kinase PAK 3-like [K05733; EC 2.7.11.1]
- PAK6 (138111231): p21-activated kinase 6 [K05735; EC 2.7.11.1]
- PAK5 (138107584): p21-activated kinase 5 [K05736; EC 2.7.11.1]
- PLCG2 (138117147): phosphatidylinositol phospholipase C, gamma-2 [K05859; EC 3.1.4.11]
- SHC1 (138098753): SHC-transforming protein 1 [K06279]
- ABL1 (138119540): abelson tyrosine-protein kinase 1 [K06619; EC 2.7.10.2]
- CDKN1B (138104309): cyclin-dependent kinase inhibitor 1B [K06624]
- CDKN1A (138098781): cyclin-dependent kinase inhibitor 1A [K06625]
- MTOR (138121288): serine/threonine-protein kinase mTOR [K07203; EC 2.7.11.1]
- EIF4EBP1 (138121735): eukaryotic translation initiation factor 4E binding protein 1 [K07205]
- KRAS (138104243): GTPase KRas [K07827]
- NRAS (138098859): GTPase NRas [K07828]
- HBEGF (138118106): heparin-binding EGF-like growth factor [K08523]
- TGFA (138121660): transforming growth factor, alpha [K08774]
- ABL2 (138113975): abelson tyrosine-protein kinase 2 [K08887; EC 2.7.10.2]
- GAB1 (138109415): GRB2-associated-binding protein 1 [K09593]
- AREG (138109252): amphiregulin [K09782]
- EREG (138109251): epiregulin [K09784]
- 138099202: signal transducer and activator of transcription 5B [K11224]
- SHC2 (138099795): SHC-transforming protein 2 [K17447]
- SHC3 (138103161): SHC-transforming protein 3 [K17448]
- SHC4 (138116540): SHC-transforming protein 4 [K17449]
- PRKCB (138118603): classical protein kinase C beta type [K19662; EC 2.7.11.13]
- PRKCG (138101282): classical protein kinase C gamma type [K19663; EC 2.7.11.13]
- CBLB (138113608): E3 ubiquitin-protein ligase CBL-B [K22517; EC 2.3.2.27]
